Organism: Panstrongylus megistus. Proteins placed by automatic annotation (unreviewed entries).

Sub-pathway: D-glyceraldehyde 3-phosphate and acetaldehyde from 2-deoxy-alpha-D-ribose 1-phosphate
Step 2 of 2: deoxyribose-phosphate aldolase (EC 4.1.2.4). Genes: A0A069DQW4
  2-deoxy-D-ribose 5-phosphate = D-glyceraldehyde 3-phosphate + acetaldehyde [RHEA:12821]

Pathway: 2-deoxy-D-ribose 1-phosphate degradation (carbohydrate degradation) in Panstrongylus megistus.
